1891644.4 (emmamglass/ProbioticsAndWomensHealth): Glucosinolate biosynthesis
Organism: Epidermidibacterium keratini
6 reactions and 1 gene.
The model file names no subsystems; reactions are grouped by the subsystem or pathway that their identifiers have in BiGG, VMH, KEGG or MetaCyc, so a group may be only a fragment of its pathway.
Identifiers like eke:EK0264_16920 are KEGG genes, often of other species, which seem to stand in for this genome's matching genes.

- 2-(2'-Methylthio)ethylmalate ⇌ 3-(2'-Methylthio)ethylmalate in the cytosol. 2-(2'-methylthio)ethylmalate hydroxymutase (EC 5.4.4.-), encoded by eke:EK0264_16920.
- 2-(7'-Methylthio)heptylmalate ⇌ 3-(7'-Methylthio)heptylmalate in the cytosol. 2-(3'-methylthio)heptylmalate hydroxymutase (EC 5.4.4.-), encoded by eke:EK0264_16920.
- 2-(4'-Methylthio)butylmalate ⇌ 3-(4'-Methylthio)butylmalate in the cytosol. 2-(3'-methylthio)butylmalate hydroxymutase (EC 5.4.4.-), encoded by eke:EK0264_16920.
- 2-(5'-Methylthio)pentylmalate ⇌ 3-(5'-Methylthio)pentylmalate in the cytosol. 2-(3'-methylthio)pentylmalate hydroxymutase (EC 5.4.4.-), encoded by eke:EK0264_16920.
- 2-(6'-Methylthio)hexylmalate ⇌ 3-(6'-Methylthio)hexylmalate in the cytosol. 2-(3'-methylthio)hexylmalate hydroxymutase (EC 5.4.4.-), encoded by eke:EK0264_16920.
- 2-(3'-Methylthio)propylmalate ⇌ 3-(3'-Methylthio)propylmalate in the cytosol. 2-(3'-methylthio)propylmalate hydroxymutase (EC 5.4.4.-), encoded by eke:EK0264_16920.